ecModel_batch (Yeast-Species-GEMs, ec_Kluyveromyces_marxianus_GEM): Glycerophospholipid metabolism (part 2 of 8)
Organism: Kluyveromyces marxianus
895 reactions and 38 genes.

reaction | equation | compartment | EC | gene rule | PMID
CDP-diacylglycerol synthase (1-18:1, 2-18:1), ER membrane (reversible) (No1) | diphosphate [endoplasmic reticulum membrane] + CDP-diacylglycerol (1-18:1, 2-18:1) [endoplasmic reticulum membrane] + 3.1141e-05 prot_W0TFG2 [cytoplasm] => H+ [endoplasmic reticulum membrane] + phosphatidate (1-18:1, 2-18:1) [endoplasmic reticulum membrane] + CTP [endoplasmic reticulum membrane] | several | - | CDS1 [W0TFG2_KLUMD] | -
ethanolaminephosphotransferase (1-16:0, 2-16:1), ER membrane | diglyceride (1-16:0, 2-16:1) + CDP-ethanolamine => H+ + CMP + phosphatidylethanolamine (1-16:0, 2-16:1) | endoplasmic reticulum membrane | 2.7.8.1, 2.7.8.2 | EPT1 [YHR123W] | -
PE methyltransferase (1-16:0, 2-16:1), ER membrane (arm) | phosphatidylethanolamine (1-16:0, 2-16:1) + S-adenosyl-L-methionine => pmet_r_2488 | endoplasmic reticulum membrane | - | CHO2 [W0T913_KLUMD] or OPI3 [W0T7G3_KLUMD] | -
PE methyltransferase (1-16:0, 2-16:1), ER membrane (No1) | pmet_r_2488 [endoplasmic reticulum membrane] + 9.7012e-06 prot_W0T913 [cytoplasm] => H+ [endoplasmic reticulum membrane] + S-adenosyl-L-homocysteine [endoplasmic reticulum membrane] + phosphatidyl-N-methylethanolamine (1-16:0, 2-16:1) [endoplasmic reticulum membrane] | several | - | CHO2 [W0T913_KLUMD] | -
phosphatidyl-N-methylethanolamine methyltransferase (1-16:0, 2-16:1), ER membrane (No1) | S-adenosyl-L-methionine [endoplasmic reticulum membrane] + phosphatidyl-N-methylethanolamine (1-16:0, 2-16:1) [endoplasmic reticulum membrane] + 3.9683e-05 prot_W0T7G3 [cytoplasm] => H+ [endoplasmic reticulum membrane] + S-adenosyl-L-homocysteine [endoplasmic reticulum membrane] + phosphatidyl-N,N-dimethylethanolamine (1-16:0, 2-16:1) [endoplasmic reticulum membrane] | several | - | OPI3 [W0T7G3_KLUMD] | -
phosphatidyl-N,N-dimethylethanolamine methyltransferase (1-16:0, 2-16:1), ER membrane (No1) | S-adenosyl-L-methionine [endoplasmic reticulum membrane] + phosphatidyl-N,N-dimethylethanolamine (1-16:0, 2-16:1) [endoplasmic reticulum membrane] + 3.9683e-05 prot_W0T7G3 [cytoplasm] => H+ [endoplasmic reticulum membrane] + S-adenosyl-L-homocysteine [endoplasmic reticulum membrane] + phosphatidylcholine (1-16:0, 2-16:1) [endoplasmic reticulum membrane] | several | - | OPI3 [W0T7G3_KLUMD] | -
PE methyltransferase (1-16:0, 2-16:1), ER membrane (No2) | pmet_r_2488 [endoplasmic reticulum membrane] + 3.9683e-05 prot_W0T7G3 [cytoplasm] => H+ [endoplasmic reticulum membrane] + S-adenosyl-L-homocysteine [endoplasmic reticulum membrane] + phosphatidyl-N-methylethanolamine (1-16:0, 2-16:1) [endoplasmic reticulum membrane] | several | - | OPI3 [W0T7G3_KLUMD] | -
cholinephosphotransferase (1-16:0, 2-16:1), ER membrane | diglyceride (1-16:0, 2-16:1) + CDP-choline => H+ + CMP + phosphatidylcholine (1-16:0, 2-16:1) | endoplasmic reticulum membrane | 2.7.8.1, 2.7.8.2 | EPT1 [YHR123W] or CPT1 [W0THG1_KLUMD] | -
1-acyl-sn-glycerol-3-phosphate acyltransferase (1-16:0, 2-18:1), ER membrane (arm) | oleoyl-CoA + 1-acyl-sn-glycerol 3-phosphate (16:0) => pmet_r_2333 | endoplasmic reticulum membrane | - | SLC1 [W0TDL8_KLUMD] or ALE1 [W0TAY5_KLUMD] | -
1-acyl-sn-glycerol-3-phosphate acyltransferase (1-16:0, 2-18:1), ER membrane (No1) | pmet_r_2333 [endoplasmic reticulum membrane] + 0.0037037 prot_W0TDL8 [cytoplasm] => CoA [endoplasmic reticulum membrane] + phosphatidate (1-16:0, 2-18:1) [endoplasmic reticulum membrane] | several | - | SLC1 [W0TDL8_KLUMD] | -
1-acyl-sn-glycerol-3-phosphate acyltransferase (1-16:0, 2-18:1), ER membrane (No2) | pmet_r_2333 [endoplasmic reticulum membrane] + 0.0037037 prot_W0TAY5 [cytoplasm] => CoA [endoplasmic reticulum membrane] + phosphatidate (1-16:0, 2-18:1) [endoplasmic reticulum membrane] | several | - | ALE1 [W0TAY5_KLUMD] | -
glycerol-3-phosphate acyltransferase (16:1), ER membrane | palmitoleoyl-CoA(4-) + glycerol 3-phosphate => CoA + 1-acyl-sn-glycerol 3-phosphate (16:1) | endoplasmic reticulum membrane | 2.3.1.15, 2.3.1.42 | SCT1 [W0T7L9_KLUMD] or GPT2 [YKR067W] | -
1-acyl-sn-glycerol-3-phosphate acyltransferase (1-16:1, 2-16:1), ER membrane | palmitoleoyl-CoA(4-) + 1-acyl-sn-glycerol 3-phosphate (16:1) => CoA + phosphatidate (1-16:1, 2-16:1) | endoplasmic reticulum membrane | 2.3.1.23, 2.3.1.51 | ALE1 [W0TAY5_KLUMD] | -
1-acyl-sn-glycerol-3-phosphate acyltransferase (1-16:1, 2-18:1), ER membrane (arm) | oleoyl-CoA + 1-acyl-sn-glycerol 3-phosphate (16:1) => pmet_r_2335 | endoplasmic reticulum membrane | - | SLC1 [W0TDL8_KLUMD] or ALE1 [W0TAY5_KLUMD] | -
1-acyl-sn-glycerol-3-phosphate acyltransferase (1-16:1, 2-18:1), ER membrane (No1) | 0.0037037 prot_W0TDL8 [cytoplasm] + pmet_r_2335 [endoplasmic reticulum membrane] => CoA [endoplasmic reticulum membrane] + phosphatidate (1-16:1, 2-18:1) [endoplasmic reticulum membrane] | several | - | SLC1 [W0TDL8_KLUMD] | -
1-acyl-sn-glycerol-3-phosphate acyltransferase (1-16:1, 2-18:1), ER membrane (No2) | 0.0037037 prot_W0TAY5 [cytoplasm] + pmet_r_2335 [endoplasmic reticulum membrane] => CoA [endoplasmic reticulum membrane] + phosphatidate (1-16:1, 2-18:1) [endoplasmic reticulum membrane] | several | - | ALE1 [W0TAY5_KLUMD] | -
glycerol-3-phosphate acyltransferase (18:0), ER membrane | stearoyl-CoA + glycerol 3-phosphate => CoA + 1-acyl-sn-glycerol 3-phosphate (18:0) | endoplasmic reticulum membrane | 2.3.1.15, 2.3.1.42 | GPT2 [YKR067W] | -
1-acyl-sn-glycerol-3-phosphate acyltransferase (1-18:0, 2-16:1), ER membrane | palmitoleoyl-CoA(4-) + 1-acyl-sn-glycerol 3-phosphate (18:0) => CoA + phosphatidate (1-18:0, 2-16:1) | endoplasmic reticulum membrane | 2.3.1.23, 2.3.1.51 | ALE1 [W0TAY5_KLUMD] | -
1-acyl-sn-glycerol-3-phosphate acyltransferase (1-18:0, 2-18:1), ER membrane (arm) | oleoyl-CoA + 1-acyl-sn-glycerol 3-phosphate (18:0) => pmet_r_2337 | endoplasmic reticulum membrane | - | SLC1 [W0TDL8_KLUMD] or ALE1 [W0TAY5_KLUMD] | -
1-acyl-sn-glycerol-3-phosphate acyltransferase (1-18:0, 2-18:1), ER membrane (No1) | 0.0037037 prot_W0TDL8 [cytoplasm] + pmet_r_2337 [endoplasmic reticulum membrane] => CoA [endoplasmic reticulum membrane] + phosphatidate (1-18:0, 2-18:1) [endoplasmic reticulum membrane] | several | - | SLC1 [W0TDL8_KLUMD] | -
1-acyl-sn-glycerol-3-phosphate acyltransferase (1-18:0, 2-18:1), ER membrane (No2) | 0.0037037 prot_W0TAY5 [cytoplasm] + pmet_r_2337 [endoplasmic reticulum membrane] => CoA [endoplasmic reticulum membrane] + phosphatidate (1-18:0, 2-18:1) [endoplasmic reticulum membrane] | several | - | ALE1 [W0TAY5_KLUMD] | -
glycerol-3-phosphate acyltransferase (18:1), ER membrane | oleoyl-CoA + glycerol 3-phosphate => CoA + 1-acyl-sn-glycerol 3-phosphate (18:1) | endoplasmic reticulum membrane | 2.3.1.15, 2.3.1.42 | GPT2 [YKR067W] | -
1-acyl-sn-glycerol-3-phosphate acyltransferase (1-18:1, 2-16:1), ER membrane | palmitoleoyl-CoA(4-) + 1-acyl-sn-glycerol 3-phosphate (18:1) => CoA + phosphatidate (1-18:1, 2-16:1) | endoplasmic reticulum membrane | 2.3.1.23, 2.3.1.51 | ALE1 [W0TAY5_KLUMD] | -
1-acyl-sn-glycerol-3-phosphate acyltransferase (1-18:1, 2-18:1), ER membrane (arm) | oleoyl-CoA + 1-acyl-sn-glycerol 3-phosphate (18:1) => pmet_r_2339 | endoplasmic reticulum membrane | - | SLC1 [W0TDL8_KLUMD] or ALE1 [W0TAY5_KLUMD] | -
1-acyl-sn-glycerol-3-phosphate acyltransferase (1-18:1, 2-18:1), ER membrane (No1) | 0.0037037 prot_W0TDL8 [cytoplasm] + pmet_r_2339 [endoplasmic reticulum membrane] => CoA [endoplasmic reticulum membrane] + phosphatidate (1-18:1, 2-18:1) [endoplasmic reticulum membrane] | several | - | SLC1 [W0TDL8_KLUMD] | -
1-acyl-sn-glycerol-3-phosphate acyltransferase (1-18:1, 2-18:1), ER membrane (No2) | 0.0037037 prot_W0TAY5 [cytoplasm] + pmet_r_2339 [endoplasmic reticulum membrane] => CoA [endoplasmic reticulum membrane] + phosphatidate (1-18:1, 2-18:1) [endoplasmic reticulum membrane] | several | - | ALE1 [W0TAY5_KLUMD] | -
dihydroxyacetone phosphate acyltransferase (16:0), ER membrane | palmitoyl-CoA + dihydroxyacetone phosphate => CoA + acylglycerone phosphate (16:0) | endoplasmic reticulum membrane | 2.3.1.15, 2.3.1.42 | SCT1 [W0T7L9_KLUMD] or GPT2 [YKR067W] | -
acyl dhap reductase (16:0), ER membrane | H+ + NADPH + acylglycerone phosphate (16:0) => NADP(+) + 1-acyl-sn-glycerol 3-phosphate (16:0) | endoplasmic reticulum membrane | 1.1.1.101 | AYR1 [W0TFL8_KLUMD] | -
dihydroxyacetone phosphate acyltransferase (16:1), ER membrane | palmitoleoyl-CoA(4-) + dihydroxyacetone phosphate => CoA + acylglycerone phosphate (16:1) | endoplasmic reticulum membrane | 2.3.1.15, 2.3.1.42 | SCT1 [W0T7L9_KLUMD] or GPT2 [YKR067W] | -
acyl dhap reductase (16:1), ER membrane | H+ + NADPH + acylglycerone phosphate (16:1) => NADP(+) + 1-acyl-sn-glycerol 3-phosphate (16:1) | endoplasmic reticulum membrane | 1.1.1.101 | AYR1 [W0TFL8_KLUMD] | -
dihydroxyacetone phosphate acyltransferase (18:0), ER membrane | stearoyl-CoA + dihydroxyacetone phosphate => CoA + acylglycerone phosphate (18:0) | endoplasmic reticulum membrane | 2.3.1.15, 2.3.1.42 | GPT2 [YKR067W] | -
acyl dhap reductase (18:0), ER membrane | H+ + NADPH + acylglycerone phosphate (18:0) => NADP(+) + 1-acyl-sn-glycerol 3-phosphate (18:0) | endoplasmic reticulum membrane | 1.1.1.101 | AYR1 [W0TFL8_KLUMD] | -
dihydroxyacetone phosphate acyltransferase (18:1), ER membrane | oleoyl-CoA + dihydroxyacetone phosphate => CoA + acylglycerone phosphate (18:1) | endoplasmic reticulum membrane | 2.3.1.15, 2.3.1.42 | GPT2 [YKR067W] | -
acyl dhap reductase (18:1), ER membrane | H+ + NADPH + acylglycerone phosphate (18:1) => NADP(+) + 1-acyl-sn-glycerol 3-phosphate (18:1) | endoplasmic reticulum membrane | 1.1.1.101 | AYR1 [W0TFL8_KLUMD] | -
glycerol-3-phosphate acyltransferase (16:0), lipid particle | glycerol 3-phosphate + palmitoyl-CoA => CoA + 1-acyl-sn-glycerol 3-phosphate (16:0) | lipid particle | 2.3.1.15, 2.3.1.42 | GPT2 [YKR067W] | -
1-acyl-sn-glycerol-3-phosphate acyltransferase (1-16:0, 2-18:1), lipid particle (arm) | oleoyl-CoA + 1-acyl-sn-glycerol 3-phosphate (16:0) => pmet_r_2340 | lipid particle | - | SLC1 [W0TDL8_KLUMD] or TGL4 [W0T7F0_KLUMD] or TGL5 [YOR081C] | -
1-acyl-sn-glycerol-3-phosphate acyltransferase (1-16:0, 2-18:1), lipid particle (No1) | 0.0037037 prot_W0TDL8 [cytoplasm] + pmet_r_2340 [lipid particle] => CoA [lipid particle] + phosphatidate (1-16:0, 2-18:1) [lipid particle] | several | - | SLC1 [W0TDL8_KLUMD] | -
1-acyl-sn-glycerol-3-phosphate acyltransferase (1-16:0, 2-18:1), lipid particle (No2) | pmet_r_2340 [lipid particle] + 1.7738e-06 prot_W0T7F0 [cytoplasm] => CoA [lipid particle] + phosphatidate (1-16:0, 2-18:1) [lipid particle] | several | - | TGL4 [W0T7F0_KLUMD] | -
glycerol-3-phosphate acyltransferase (16:1), lipid particle | glycerol 3-phosphate + palmitoleoyl-CoA(4-) => CoA + 1-acyl-sn-glycerol 3-phosphate (16:1) | lipid particle | 2.3.1.15, 2.3.1.42 | GPT2 [YKR067W] | -
1-acyl-sn-glycerol-3-phosphate acyltransferase (1-16:1, 2-18:1), lipid particle (arm) | oleoyl-CoA + 1-acyl-sn-glycerol 3-phosphate (16:1) => pmet_r_2341 | lipid particle | - | SLC1 [W0TDL8_KLUMD] or TGL4 [W0T7F0_KLUMD] or TGL5 [YOR081C] | -
1-acyl-sn-glycerol-3-phosphate acyltransferase (1-16:1, 2-18:1), lipid particle (No1) | 0.0037037 prot_W0TDL8 [cytoplasm] + pmet_r_2341 [lipid particle] => CoA [lipid particle] + phosphatidate (1-16:1, 2-18:1) [lipid particle] | several | - | SLC1 [W0TDL8_KLUMD] | -
1-acyl-sn-glycerol-3-phosphate acyltransferase (1-16:1, 2-18:1), lipid particle (No2) | 1.7738e-06 prot_W0T7F0 [cytoplasm] + pmet_r_2341 [lipid particle] => CoA [lipid particle] + phosphatidate (1-16:1, 2-18:1) [lipid particle] | several | - | TGL4 [W0T7F0_KLUMD] | -
glycerol-3-phosphate acyltransferase (18:0), lipid particle | glycerol 3-phosphate + stearoyl-CoA => CoA + 1-acyl-sn-glycerol 3-phosphate (18:0) | lipid particle | 2.3.1.15, 2.3.1.42 | GPT2 [YKR067W] | -
1-acyl-sn-glycerol-3-phosphate acyltransferase (1-18:0, 2-18:1), lipid particle (arm) | oleoyl-CoA + 1-acyl-sn-glycerol 3-phosphate (18:0) => pmet_r_2342 | lipid particle | - | SLC1 [W0TDL8_KLUMD] or TGL4 [W0T7F0_KLUMD] or TGL5 [YOR081C] | -
1-acyl-sn-glycerol-3-phosphate acyltransferase (1-18:0, 2-18:1), lipid particle (No1) | 0.0037037 prot_W0TDL8 [cytoplasm] + pmet_r_2342 [lipid particle] => CoA [lipid particle] + phosphatidate (1-18:0, 2-18:1) [lipid particle] | several | - | SLC1 [W0TDL8_KLUMD] | -
1-acyl-sn-glycerol-3-phosphate acyltransferase (1-18:0, 2-18:1), lipid particle (No2) | 1.7738e-06 prot_W0T7F0 [cytoplasm] + pmet_r_2342 [lipid particle] => CoA [lipid particle] + phosphatidate (1-18:0, 2-18:1) [lipid particle] | several | - | TGL4 [W0T7F0_KLUMD] | -
glycerol-3-phosphate acyltransferase (18:1), lipid particle | glycerol 3-phosphate + oleoyl-CoA => CoA + 1-acyl-sn-glycerol 3-phosphate (18:1) | lipid particle | 2.3.1.15, 2.3.1.42 | GPT2 [YKR067W] | -
1-acyl-sn-glycerol-3-phosphate acyltransferase (1-18:1, 2-18:1), lipid particle (arm) | oleoyl-CoA + 1-acyl-sn-glycerol 3-phosphate (18:1) => pmet_r_2343 | lipid particle | - | SLC1 [W0TDL8_KLUMD] or TGL4 [W0T7F0_KLUMD] or TGL5 [YOR081C] | -
1-acyl-sn-glycerol-3-phosphate acyltransferase (1-18:1, 2-18:1), lipid particle (No1) | 0.0037037 prot_W0TDL8 [cytoplasm] + pmet_r_2343 [lipid particle] => CoA [lipid particle] + phosphatidate (1-18:1, 2-18:1) [lipid particle] | several | - | SLC1 [W0TDL8_KLUMD] | -
1-acyl-sn-glycerol-3-phosphate acyltransferase (1-18:1, 2-18:1), lipid particle (No2) | 1.7738e-06 prot_W0T7F0 [cytoplasm] + pmet_r_2343 [lipid particle] => CoA [lipid particle] + phosphatidate (1-18:1, 2-18:1) [lipid particle] | several | - | TGL4 [W0T7F0_KLUMD] | -
dihydroxyacetone phosphate acyltransferase (16:0), lipid particle | dihydroxyacetone phosphate + palmitoyl-CoA => CoA + acylglycerone phosphate (16:0) | lipid particle | 2.3.1.15, 2.3.1.42 | GPT2 [YKR067W] | -
acyl dhap reductase (16:0), lipid particle | H+ + acylglycerone phosphate (16:0) + NADPH => 1-acyl-sn-glycerol 3-phosphate (16:0) + NADP(+) | lipid particle | 1.1.1.101 | AYR1 [W0TFL8_KLUMD] | -
dihydroxyacetone phosphate acyltransferase (16:1), lipid particle | dihydroxyacetone phosphate + palmitoleoyl-CoA(4-) => CoA + acylglycerone phosphate (16:1) | lipid particle | 2.3.1.15, 2.3.1.42 | GPT2 [YKR067W] | -
acyl dhap reductase (16:1), lipid particle | H+ + acylglycerone phosphate (16:1) + NADPH => 1-acyl-sn-glycerol 3-phosphate (16:1) + NADP(+) | lipid particle | 1.1.1.101 | AYR1 [W0TFL8_KLUMD] | -
dihydroxyacetone phosphate acyltransferase (18:0), lipid particle | dihydroxyacetone phosphate + stearoyl-CoA => CoA + acylglycerone phosphate (18:0) | lipid particle | 2.3.1.15, 2.3.1.42 | GPT2 [YKR067W] | -
acyl dhap reductase (18:0), lipid particle | H+ + acylglycerone phosphate (18:0) + NADPH => 1-acyl-sn-glycerol 3-phosphate (18:0) + NADP(+) | lipid particle | 1.1.1.101 | AYR1 [W0TFL8_KLUMD] | -
dihydroxyacetone phosphate acyltransferase (18:1), lipid particle | dihydroxyacetone phosphate + oleoyl-CoA => CoA + acylglycerone phosphate (18:1) | lipid particle | 2.3.1.15, 2.3.1.42 | GPT2 [YKR067W] | -
acyl dhap reductase (18:1), lipid particle | H+ + acylglycerone phosphate (18:1) + NADPH => 1-acyl-sn-glycerol 3-phosphate (18:1) + NADP(+) | lipid particle | 1.1.1.101 | AYR1 [W0TFL8_KLUMD] | -
PC phospholipase B (1-16:0, 2-16:1), cell envelope | phosphatidylcholine (1-16:0, 2-16:1) + H2O => H+ + 1-acylglycerophosphocholine (16:0) + palmitoleate | cell envelope | 3.1.1.5 | PLB1 [YMR008C] | -
LPC phospholipase B (16:0), cell envelope | H2O + 1-acylglycerophosphocholine (16:0) => H+ + sn-glycero-3-phosphocholine + palmitate | cell envelope | 3.1.1.5 | PLB1 [YMR008C] | -
PC phospholipase B (1-16:1, 2-16:1), cell envelope | H2O + phosphatidylcholine (1-16:1, 2-16:1) => H+ + palmitoleate + 1-acylglycerophosphocholine (16:1) | cell envelope | 3.1.1.5 | PLB1 [YMR008C] | -
LPC phospholipase B (16:1), cell envelope | H2O + 1-acylglycerophosphocholine (16:1) => H+ + sn-glycero-3-phosphocholine + palmitoleate | cell envelope | 3.1.1.5 | PLB1 [YMR008C] | -
PC phospholipase B (1-18:0, 2-16:1), cell envelope | H2O + phosphatidylcholine (1-18:0, 2-16:1) => H+ + palmitoleate + 1-acylglycerophosphocholine (18:0) | cell envelope | 3.1.1.5 | PLB1 [YMR008C] | -
LPC phospholipase B (18:0), cell envelope | H2O + 1-acylglycerophosphocholine (18:0) => H+ + sn-glycero-3-phosphocholine + stearate | cell envelope | 3.1.1.5 | PLB1 [YMR008C] | -
PC phospholipase B (1-18:1, 2-16:1), cell envelope | H2O + phosphatidylcholine (1-18:1, 2-16:1) => H+ + palmitoleate + 1-acylglycerophosphocholine (18:1) | cell envelope | 3.1.1.5 | PLB1 [YMR008C] | -
LPC phospholipase B (18:1), cell envelope | H2O + 1-acylglycerophosphocholine (18:1) => H+ + sn-glycero-3-phosphocholine + oleate | cell envelope | 3.1.1.5 | PLB1 [YMR008C] | -
PC phospholipase B (1-16:0, 2-18:1), cell envelope | H2O + phosphatidylcholine (1-16:0, 2-18:1) => H+ + 1-acylglycerophosphocholine (16:0) + oleate | cell envelope | 3.1.1.5 | PLB1 [YMR008C] | -
PC phospholipase B (1-16:1, 2-18:1), cell envelope | H2O + phosphatidylcholine (1-16:1, 2-18:1) => H+ + 1-acylglycerophosphocholine (16:1) + oleate | cell envelope | 3.1.1.5 | PLB1 [YMR008C] | -
PC phospholipase B (1-18:0, 2-18:1), cell envelope | H2O + phosphatidylcholine (1-18:0, 2-18:1) => H+ + 1-acylglycerophosphocholine (18:0) + oleate | cell envelope | 3.1.1.5 | PLB1 [YMR008C] | -
PC phospholipase B (1-18:1, 2-18:1), cell envelope | H2O + phosphatidylcholine (1-18:1, 2-18:1) => H+ + 1-acylglycerophosphocholine (18:1) + oleate | cell envelope | 3.1.1.5 | PLB1 [YMR008C] | -
PI phospholipase B (1-16:0, 2-16:1), cell envelope | 1-phosphatidyl-1D-myo-inositol (1-16:0, 2-16:1) + H2O => H+ + palmitoleate + 1-acylglycerophosphoinositol (16:0) | cell envelope | 3.1.1.5 | PLB3 [YOL011W] | -
LPI phospholipase B (16:0), cell envelope | H2O + 1-acylglycerophosphoinositol (16:0) => H+ + palmitate + 1-(sn-glycero-3-phospho)-1D-myo-inositol | cell envelope | 3.1.1.5 | PLB3 [YOL011W] | -
PI phospholipase B (1-16:1, 2-16:1), cell envelope | 1-phosphatidyl-1D-myo-inositol (1-16:1, 2-16:1) + H2O => H+ + palmitoleate + 1-acylglycerophosphoinositol (16:1) | cell envelope | 3.1.1.5 | PLB3 [YOL011W] | -
LPI phospholipase B (16:1), cell envelope | H2O + 1-acylglycerophosphoinositol (16:1) => H+ + palmitoleate + 1-(sn-glycero-3-phospho)-1D-myo-inositol | cell envelope | 3.1.1.5 | PLB3 [YOL011W] | -
PI phospholipase B (1-18:0, 2-16:1), cell envelope | 1-phosphatidyl-1D-myo-inositol (1-18:0, 2-16:1) + H2O => H+ + palmitoleate + 1-acylglycerophosphoinositol (18:0) | cell envelope | 3.1.1.5 | PLB3 [YOL011W] | -
LPI phospholipase B (18:0), cell envelope | H2O + 1-acylglycerophosphoinositol (18:0) => H+ + stearate + 1-(sn-glycero-3-phospho)-1D-myo-inositol | cell envelope | 3.1.1.5 | PLB3 [YOL011W] | -
PI phospholipase B (1-18:1, 2-16:1), cell envelope | 1-phosphatidyl-1D-myo-inositol (1-18:1, 2-16:1) + H2O => H+ + palmitoleate + 1-acylglycerophosphoinositol (18:1) | cell envelope | 3.1.1.5 | PLB3 [YOL011W] | -
LPI phospholipase B (18:1), cell envelope | H2O + 1-acylglycerophosphoinositol (18:1) => H+ + oleate + 1-(sn-glycero-3-phospho)-1D-myo-inositol | cell envelope | 3.1.1.5 | PLB3 [YOL011W] | -
PI phospholipase B (1-16:0, 2-18:1), cell envelope | 1-phosphatidyl-1D-myo-inositol (1-16:0, 2-18:1) + H2O => H+ + oleate + 1-acylglycerophosphoinositol (16:0) | cell envelope | 3.1.1.5 | PLB3 [YOL011W] | -
PI phospholipase B (1-16:1, 2-18:1), cell envelope | 1-phosphatidyl-1D-myo-inositol (1-16:1, 2-18:1) + H2O => H+ + oleate + 1-acylglycerophosphoinositol (16:1) | cell envelope | 3.1.1.5 | PLB3 [YOL011W] | -
PI phospholipase B (1-18:0, 2-18:1), cell envelope | 1-phosphatidyl-1D-myo-inositol (1-18:0, 2-18:1) + H2O => H+ + oleate + 1-acylglycerophosphoinositol (18:0) | cell envelope | 3.1.1.5 | PLB3 [YOL011W] | -
PI phospholipase B (1-18:1, 2-18:1), cell envelope | 1-phosphatidyl-1D-myo-inositol (1-18:1, 2-18:1) + H2O => H+ + oleate + 1-acylglycerophosphoinositol (18:1) | cell envelope | 3.1.1.5 | PLB3 [YOL011W] | -
DGPP phosphatase (1-16:0, 2-16:1), vacuolar membrane | H2O + 1,2-diacylglycerol 3-diphosphate (1-16:0, 2-16:1) => phosphatidate (1-16:0, 2-16:1) + phosphate + H+ | vacuolar membrane | 3.1.3.4, 3.1.3.81 | DPP1 [W0T7V9_KLUMD] | -
PA phosphatase (1-16:0, 2-16:1), vacuolar membrane | phosphatidate (1-16:0, 2-16:1) + H2O => phosphate + diglyceride (1-16:0, 2-16:1) | vacuolar membrane | 3.1.3.4, 3.1.3.81 | DPP1 [W0T7V9_KLUMD] | -
DGPP phosphatase (1-16:1, 2-16:1), vacuolar membrane | H2O + 1,2-diacylglycerol 3-diphosphate (1-16:1, 2-16:1) => phosphate + phosphatidate (1-16:1, 2-16:1) + H+ | vacuolar membrane | 3.1.3.4, 3.1.3.81 | DPP1 [W0T7V9_KLUMD] | -
PA phosphatase (1-16:1, 2-16:1), vacuolar membrane | H2O + phosphatidate (1-16:1, 2-16:1) => phosphate + diglyceride (1-16:1, 2-16:1) | vacuolar membrane | 3.1.3.4, 3.1.3.81 | DPP1 [W0T7V9_KLUMD] | -
DGPP phosphatase (1-18:0, 2-16:1), vacuolar membrane | H2O + 1,2-diacylglycerol 3-diphosphate (1-18:0, 2-16:1) => phosphate + phosphatidate (1-18:0, 2-16:1) + H+ | vacuolar membrane | 3.1.3.4, 3.1.3.81 | DPP1 [W0T7V9_KLUMD] | -
PA phosphatase (1-18:0, 2-16:1), vacuolar membrane | H2O + phosphatidate (1-18:0, 2-16:1) => phosphate + diglyceride (1-18:0, 2-16:1) | vacuolar membrane | 3.1.3.4, 3.1.3.81 | DPP1 [W0T7V9_KLUMD] | -
DGPP phosphatase (1-18:1, 2-16:1), vacuolar membrane | H2O + 1,2-diacylglycerol 3-diphosphate (1-18:1, 2-16:1) => phosphate + phosphatidate (1-18:1, 2-16:1) + H+ | vacuolar membrane | 3.1.3.4, 3.1.3.81 | DPP1 [W0T7V9_KLUMD] | -
PA phosphatase (1-18:1, 2-16:1), vacuolar membrane | H2O + phosphatidate (1-18:1, 2-16:1) => phosphate + diglyceride (1-18:1, 2-16:1) | vacuolar membrane | 3.1.3.4, 3.1.3.81 | DPP1 [W0T7V9_KLUMD] | -
DGPP phosphatase (1-16:0, 2-18:1), vacuolar membrane | H2O + 1,2-diacylglycerol 3-diphosphate (1-16:0, 2-18:1) => phosphate + phosphatidate (1-16:0, 2-18:1) + H+ | vacuolar membrane | 3.1.3.4, 3.1.3.81 | DPP1 [W0T7V9_KLUMD] | -
PA phosphatase (1-16:0, 2-18:1), vacuolar membrane | H2O + phosphatidate (1-16:0, 2-18:1) => phosphate + diglyceride (1-16:0, 2-18:1) | vacuolar membrane | 3.1.3.4, 3.1.3.81 | DPP1 [W0T7V9_KLUMD] | -
DGPP phosphatase (1-16:1, 2-18:1), vacuolar membrane | H2O + 1,2-diacylglycerol 3-diphosphate (1-16:1, 2-18:1) => phosphate + phosphatidate (1-16:1, 2-18:1) + H+ | vacuolar membrane | 3.1.3.4, 3.1.3.81 | DPP1 [W0T7V9_KLUMD] | -
PA phosphatase (1-16:1, 2-18:1), vacuolar membrane | H2O + phosphatidate (1-16:1, 2-18:1) => phosphate + diglyceride (1-16:1, 2-18:1) | vacuolar membrane | 3.1.3.4, 3.1.3.81 | DPP1 [W0T7V9_KLUMD] | -
DGPP phosphatase (1-18:0, 2-18:1), vacuolar membrane | H2O + 1,2-diacylglycerol 3-diphosphate (1-18:0, 2-18:1) => phosphate + phosphatidate (1-18:0, 2-18:1) + H+ | vacuolar membrane | 3.1.3.4, 3.1.3.81 | DPP1 [W0T7V9_KLUMD] | -
PA phosphatase (1-18:0, 2-18:1), vacuolar membrane | H2O + phosphatidate (1-18:0, 2-18:1) => phosphate + diglyceride (1-18:0, 2-18:1) | vacuolar membrane | 3.1.3.4, 3.1.3.81 | DPP1 [W0T7V9_KLUMD] | -
DGPP phosphatase (1-18:1, 2-18:1), vacuolar membrane | H2O + 1,2-diacylglycerol 3-diphosphate (1-18:1, 2-18:1) => phosphate + phosphatidate (1-18:1, 2-18:1) + H+ | vacuolar membrane | 3.1.3.4, 3.1.3.81 | DPP1 [W0T7V9_KLUMD] | -
PA phosphatase (1-18:1, 2-18:1), vacuolar membrane | H2O + phosphatidate (1-18:1, 2-18:1) => phosphate + diglyceride (1-18:1, 2-18:1) | vacuolar membrane | 3.1.3.4, 3.1.3.81 | DPP1 [W0T7V9_KLUMD] | -
lysoPA phosphatase (16:0), vacuolar membrane | H2O + 1-acyl-sn-glycerol 3-phosphate (16:0) => phosphate + 1-monoglyceride (16:0) | vacuolar membrane | 3.1.3.4, 3.1.3.81 | DPP1 [W0T7V9_KLUMD] | -
lysoPA phosphatase (16:1), vacuolar membrane | H2O + 1-acyl-sn-glycerol 3-phosphate (16:1) => phosphate + 1-monoglyceride (16:1) | vacuolar membrane | 3.1.3.4, 3.1.3.81 | DPP1 [W0T7V9_KLUMD] | -
lysoPA phosphatase (18:0), vacuolar membrane | H2O + 1-acyl-sn-glycerol 3-phosphate (18:0) => phosphate + 1-monoglyceride (18:0) | vacuolar membrane | 3.1.3.4, 3.1.3.81 | DPP1 [W0T7V9_KLUMD] | -
lysoPA phosphatase (18:1), vacuolar membrane | H2O + 1-acyl-sn-glycerol 3-phosphate (18:1) => phosphate + 1-monoglyceride (18:1) | vacuolar membrane | 3.1.3.4, 3.1.3.81 | DPP1 [W0T7V9_KLUMD] | -
glycerol-3-phosphate dehydrogenase (NAD) (No1) | dihydroxyacetone phosphate + H+ + NADH + 7.1225e-07 prot_W0T4T5 => glycerol 3-phosphate + NAD | cytoplasm | - | GPD2 [W0T4T5_KLUMD] | -
PS decarboxylase (1-16:0, 2-16:1), mitochondrial membrane (No1) | H+ [mitochondrial membrane] + phosphatidyl-L-serine (1-16:0, 2-16:1) [mitochondrial membrane] + 0.0052083 prot_W0TAT2 [cytoplasm] => CO2 [mitochondrial membrane] + phosphatidylethanolamine (1-16:0, 2-16:1) [mitochondrial membrane] | several | - | PSD1 [W0TAT2_KLUMD] | -
PS decarboxylase (1-16:1, 2-16:1), mitochondrial membrane (No1) | H+ [mitochondrial membrane] + phosphatidyl-L-serine (1-16:1, 2-16:1) [mitochondrial membrane] + 0.0052083 prot_W0TAT2 [cytoplasm] => CO2 [mitochondrial membrane] + phosphatidylethanolamine (1-16:1, 2-16:1) [mitochondrial membrane] | several | - | PSD1 [W0TAT2_KLUMD] | -
PS decarboxylase (1-18:0, 2-16:1), mitochondrial membrane (No1) | H+ [mitochondrial membrane] + phosphatidyl-L-serine (1-18:0, 2-16:1) [mitochondrial membrane] + 0.0052083 prot_W0TAT2 [cytoplasm] => CO2 [mitochondrial membrane] + phosphatidylethanolamine (1-18:0, 2-16:1) [mitochondrial membrane] | several | - | PSD1 [W0TAT2_KLUMD] | -
PS decarboxylase (1-18:1, 2-16:1), mitochondrial membrane (No1) | H+ [mitochondrial membrane] + phosphatidyl-L-serine (1-18:1, 2-16:1) [mitochondrial membrane] + 0.0052083 prot_W0TAT2 [cytoplasm] => CO2 [mitochondrial membrane] + phosphatidylethanolamine (1-18:1, 2-16:1) [mitochondrial membrane] | several | - | PSD1 [W0TAT2_KLUMD] | -
PS decarboxylase (1-16:0, 2-18:1), mitochondrial membrane (No1) | H+ [mitochondrial membrane] + phosphatidyl-L-serine (1-16:0, 2-18:1) [mitochondrial membrane] + 0.0052083 prot_W0TAT2 [cytoplasm] => CO2 [mitochondrial membrane] + phosphatidylethanolamine (1-16:0, 2-18:1) [mitochondrial membrane] | several | - | PSD1 [W0TAT2_KLUMD] | -
PS decarboxylase (1-16:1, 2-18:1), mitochondrial membrane (No1) | H+ [mitochondrial membrane] + phosphatidyl-L-serine (1-16:1, 2-18:1) [mitochondrial membrane] + 0.0052083 prot_W0TAT2 [cytoplasm] => CO2 [mitochondrial membrane] + phosphatidylethanolamine (1-16:1, 2-18:1) [mitochondrial membrane] | several | - | PSD1 [W0TAT2_KLUMD] | -
PS decarboxylase (1-18:0, 2-18:1), mitochondrial membrane (No1) | H+ [mitochondrial membrane] + phosphatidyl-L-serine (1-18:0, 2-18:1) [mitochondrial membrane] + 0.0052083 prot_W0TAT2 [cytoplasm] => CO2 [mitochondrial membrane] + phosphatidylethanolamine (1-18:0, 2-18:1) [mitochondrial membrane] | several | - | PSD1 [W0TAT2_KLUMD] | -
PS decarboxylase (1-18:1, 2-18:1), mitochondrial membrane (No1) | H+ [mitochondrial membrane] + phosphatidyl-L-serine (1-18:1, 2-18:1) [mitochondrial membrane] + 0.0052083 prot_W0TAT2 [cytoplasm] => CO2 [mitochondrial membrane] + phosphatidylethanolamine (1-18:1, 2-18:1) [mitochondrial membrane] | several | - | PSD1 [W0TAT2_KLUMD] | -
PS decarboxylase (1-16:0, 2-16:1), Golgi membrane (No1) | phosphatidyl-L-serine (1-16:0, 2-16:1) [Golgi membrane] + H+ [Golgi membrane] + 0.0052083 prot_W0TBL5 [cytoplasm] => CO2 [Golgi membrane] + phosphatidylethanolamine (1-16:0, 2-16:1) [Golgi membrane] | several | - | PSD2 [W0TBL5_KLUMD] | -
PS decarboxylase (1-16:1, 2-16:1), Golgi membrane (No1) | H+ [Golgi membrane] + phosphatidyl-L-serine (1-16:1, 2-16:1) [Golgi membrane] + 0.0052083 prot_W0TBL5 [cytoplasm] => CO2 [Golgi membrane] + phosphatidylethanolamine (1-16:1, 2-16:1) [Golgi membrane] | several | - | PSD2 [W0TBL5_KLUMD] | -
PS decarboxylase (1-18:0, 2-16:1), Golgi membrane (No1) | H+ [Golgi membrane] + phosphatidyl-L-serine (1-18:0, 2-16:1) [Golgi membrane] + 0.0052083 prot_W0TBL5 [cytoplasm] => CO2 [Golgi membrane] + phosphatidylethanolamine (1-18:0, 2-16:1) [Golgi membrane] | several | - | PSD2 [W0TBL5_KLUMD] | -
PS decarboxylase (1-18:1, 2-16:1), Golgi membrane (No1) | H+ [Golgi membrane] + phosphatidyl-L-serine (1-18:1, 2-16:1) [Golgi membrane] + 0.0052083 prot_W0TBL5 [cytoplasm] => CO2 [Golgi membrane] + phosphatidylethanolamine (1-18:1, 2-16:1) [Golgi membrane] | several | - | PSD2 [W0TBL5_KLUMD] | -
PS decarboxylase (1-16:0, 2-18:1), Golgi membrane (No1) | H+ [Golgi membrane] + phosphatidyl-L-serine (1-16:0, 2-18:1) [Golgi membrane] + 0.0052083 prot_W0TBL5 [cytoplasm] => CO2 [Golgi membrane] + phosphatidylethanolamine (1-16:0, 2-18:1) [Golgi membrane] | several | - | PSD2 [W0TBL5_KLUMD] | -
PS decarboxylase (1-16:1, 2-18:1), Golgi membrane (No1) | H+ [Golgi membrane] + phosphatidyl-L-serine (1-16:1, 2-18:1) [Golgi membrane] + 0.0052083 prot_W0TBL5 [cytoplasm] => CO2 [Golgi membrane] + phosphatidylethanolamine (1-16:1, 2-18:1) [Golgi membrane] | several | - | PSD2 [W0TBL5_KLUMD] | -
PS decarboxylase (1-18:0, 2-18:1), Golgi membrane (No1) | H+ [Golgi membrane] + phosphatidyl-L-serine (1-18:0, 2-18:1) [Golgi membrane] + 0.0052083 prot_W0TBL5 [cytoplasm] => CO2 [Golgi membrane] + phosphatidylethanolamine (1-18:0, 2-18:1) [Golgi membrane] | several | - | PSD2 [W0TBL5_KLUMD] | -
PS decarboxylase (1-18:1, 2-18:1), Golgi membrane (No1) | H+ [Golgi membrane] + phosphatidyl-L-serine (1-18:1, 2-18:1) [Golgi membrane] + 0.0052083 prot_W0TBL5 [cytoplasm] => CO2 [Golgi membrane] + phosphatidylethanolamine (1-18:1, 2-18:1) [Golgi membrane] | several | - | PSD2 [W0TBL5_KLUMD] | -
PS decarboxylase (1-16:0, 2-16:1), vacuolar membrane (No1) | phosphatidyl-L-serine (1-16:0, 2-16:1) [vacuolar membrane] + H+ [vacuolar membrane] + 0.0052083 prot_W0TBL5 [cytoplasm] => CO2 [vacuolar membrane] + phosphatidylethanolamine (1-16:0, 2-16:1) [vacuolar membrane] | several | - | PSD2 [W0TBL5_KLUMD] | -
PS decarboxylase (1-16:1, 2-16:1), vacuolar membrane (No1) | H+ [vacuolar membrane] + phosphatidyl-L-serine (1-16:1, 2-16:1) [vacuolar membrane] + 0.0052083 prot_W0TBL5 [cytoplasm] => CO2 [vacuolar membrane] + phosphatidylethanolamine (1-16:1, 2-16:1) [vacuolar membrane] | several | - | PSD2 [W0TBL5_KLUMD] | -
PS decarboxylase (1-18:0, 2-16:1), vacuolar membrane (No1) | H+ [vacuolar membrane] + phosphatidyl-L-serine (1-18:0, 2-16:1) [vacuolar membrane] + 0.0052083 prot_W0TBL5 [cytoplasm] => CO2 [vacuolar membrane] + phosphatidylethanolamine (1-18:0, 2-16:1) [vacuolar membrane] | several | - | PSD2 [W0TBL5_KLUMD] | -
PS decarboxylase (1-18:1, 2-16:1), vacuolar membrane (No1) | H+ [vacuolar membrane] + phosphatidyl-L-serine (1-18:1, 2-16:1) [vacuolar membrane] + 0.0052083 prot_W0TBL5 [cytoplasm] => CO2 [vacuolar membrane] + phosphatidylethanolamine (1-18:1, 2-16:1) [vacuolar membrane] | several | - | PSD2 [W0TBL5_KLUMD] | -
PS decarboxylase (1-16:0, 2-18:1), vacuolar membrane (No1) | H+ [vacuolar membrane] + phosphatidyl-L-serine (1-16:0, 2-18:1) [vacuolar membrane] + 0.0052083 prot_W0TBL5 [cytoplasm] => CO2 [vacuolar membrane] + phosphatidylethanolamine (1-16:0, 2-18:1) [vacuolar membrane] | several | - | PSD2 [W0TBL5_KLUMD] | -
PS decarboxylase (1-16:1, 2-18:1), vacuolar membrane (No1) | H+ [vacuolar membrane] + phosphatidyl-L-serine (1-16:1, 2-18:1) [vacuolar membrane] + 0.0052083 prot_W0TBL5 [cytoplasm] => CO2 [vacuolar membrane] + phosphatidylethanolamine (1-16:1, 2-18:1) [vacuolar membrane] | several | - | PSD2 [W0TBL5_KLUMD] | -
PS decarboxylase (1-18:0, 2-18:1), vacuolar membrane (No1) | H+ [vacuolar membrane] + phosphatidyl-L-serine (1-18:0, 2-18:1) [vacuolar membrane] + 0.0052083 prot_W0TBL5 [cytoplasm] => CO2 [vacuolar membrane] + phosphatidylethanolamine (1-18:0, 2-18:1) [vacuolar membrane] | several | - | PSD2 [W0TBL5_KLUMD] | -
PS decarboxylase (1-18:1, 2-18:1), vacuolar membrane (No1) | H+ [vacuolar membrane] + phosphatidyl-L-serine (1-18:1, 2-18:1) [vacuolar membrane] + 0.0052083 prot_W0TBL5 [cytoplasm] => CO2 [vacuolar membrane] + phosphatidylethanolamine (1-18:1, 2-18:1) [vacuolar membrane] | several | - | PSD2 [W0TBL5_KLUMD] | -
PE phospholipase B (1-16:0, 2-16:1), cell envelope (No1) | H2O [cell envelope] + phosphatidylethanolamine (1-16:0, 2-16:1) [cell envelope] + 1.4065e-07 prot_W0T2S9 [cytoplasm] => H+ [cell envelope] + palmitoleate [cell envelope] + 1-acylglycerophosphoethanolamine (16:0) [cell envelope] | several | - | PLB2 [W0T2S9_KLUMD] | -
LPE phospholipase B (16:0), cell envelope (No1) | H2O [cell envelope] + 1-acylglycerophosphoethanolamine (16:0) [cell envelope] + 1.4065e-07 prot_W0T2S9 [cytoplasm] => H+ [cell envelope] + palmitate [cell envelope] + sn-glycero-3-phosphoethanolamine [cell envelope] | several | - | PLB2 [W0T2S9_KLUMD] | -
PE phospholipase B (1-16:1, 2-16:1), cell envelope (No1) | H2O [cell envelope] + phosphatidylethanolamine (1-16:1, 2-16:1) [cell envelope] + 1.4065e-07 prot_W0T2S9 [cytoplasm] => H+ [cell envelope] + palmitoleate [cell envelope] + 1-acylglycerophosphoethanolamine (16:1) [cell envelope] | several | - | PLB2 [W0T2S9_KLUMD] | -
LPE phospholipase B (16:1), cell envelope (No1) | H2O [cell envelope] + 1-acylglycerophosphoethanolamine (16:1) [cell envelope] + 1.4065e-07 prot_W0T2S9 [cytoplasm] => H+ [cell envelope] + palmitoleate [cell envelope] + sn-glycero-3-phosphoethanolamine [cell envelope] | several | - | PLB2 [W0T2S9_KLUMD] | -
PE phospholipase B (1-18:0, 2-16:1), cell envelope (No1) | H2O [cell envelope] + phosphatidylethanolamine (1-18:0, 2-16:1) [cell envelope] + 1.4065e-07 prot_W0T2S9 [cytoplasm] => H+ [cell envelope] + palmitoleate [cell envelope] + 1-acylglycerophosphoethanolamine (18:0) [cell envelope] | several | - | PLB2 [W0T2S9_KLUMD] | -
LPE phospholipase B (18:0), cell envelope (No1) | H2O [cell envelope] + 1-acylglycerophosphoethanolamine (18:0) [cell envelope] + 1.4065e-07 prot_W0T2S9 [cytoplasm] => H+ [cell envelope] + stearate [cell envelope] + sn-glycero-3-phosphoethanolamine [cell envelope] | several | - | PLB2 [W0T2S9_KLUMD] | -
PE phospholipase B (1-18:1, 2-16:1), cell envelope (No1) | H2O [cell envelope] + phosphatidylethanolamine (1-18:1, 2-16:1) [cell envelope] + 1.4065e-07 prot_W0T2S9 [cytoplasm] => H+ [cell envelope] + palmitoleate [cell envelope] + 1-acylglycerophosphoethanolamine (18:1) [cell envelope] | several | - | PLB2 [W0T2S9_KLUMD] | -